EMBL GEMs Sphingobium herbicidovorans MH: Amino acids and related molecules
Organism: Sphingobium herbicidovorans MH
7 reactions and 4 genes.
The model file names no subsystems; reactions are grouped by the subsystem or pathway that their identifiers have in BiGG, VMH, KEGG or MetaCyc, so a group may be only a fragment of its pathway.

reaction | equation | compartment | EC | gene rule | PMID
Dihydroxy acid dehydratase  2 3 dihydroxy 3 methylpentanoate | (R)-2,3-Dihydroxy-3-methylpentanoate -> H2O + R 2 Oxo 3 methylpentanoate | cytosol | - | WP_037467062.1 | -
Isoleucine dehydrogenase | H2O + L-Isoleucine + NAD+ <-> H+ + NADH + Ammonium + R 2 Oxo 3 methylpentanoate | cytosol | 1.4.1.20, 1.4.1.9 | - | -
Histidinol phosphate transaminase | L-Glutamate + 3-(Imidazol-4-yl)-2-oxopropyl phosphate -> 2-Oxoglutarate + H+ + L-Histidinol phosphate | cytosol | 2.6.1.9 | WP_062793026.1 | -
Ornithine carbamoyltransferase | Carbamoyl phosphate + L Ornithine <-> L-Citrulline + H+ + Phosphate | cytosol | 2.1.3.3 | WP_037467808.1 | -
5 deoxyribos 5 ylhomocysteinase | H2O + S-Ribosyl-L-homocysteine -> L-Homocysteine + D-Ribose | cytosol | 4.4.1.21 | - | -
L methionine S oxide reductase  trdrd | Reduced thioredoxin + L Methionine S oxide -> H2O + L-Methionine + Oxidized thioredoxin | cytosol | 1.8.4.13, 1.8.4.14 | WP_037464621.1 | -
L methionine S oxide reductase  H2O2 | Hydrogen peroxide + L-Methionine -> H2O + L Methionine S oxide | cytosol | - | WP_037464621.1 | -